Transport in Franconibacter helveticus
Subsystem of 357240.5 (emmamglass/ProbioticsAndWomensHealth), a genome-scale metabolic model of Franconibacter helveticus. It holds 40 reactions.
The model file names no subsystems; reactions are grouped by the subsystem or pathway that their identifiers have in BiGG, VMH, KEGG or MetaCyc, so a group may be only a fragment of its pathway.

reaction | equation | compartment | EC | gene rule | PMID
rxn05245_c: Trans-Rxnbwi-115362.Ce.Maizeexp.Val_Val | L-Valine [extracellular] <=> L-Valine [cytosol] | several | - | - | -
rxn31584_c: Light_rxn_1 | 2 NADPH [cytosol] + O2 [cytosol] + 14 H+ [cytosol] => 2 H2O [extracellular] + 12 H+ [extracellular] + 2 NADP [cytosol] | several | - | - | -
rxn18585_c: Nonpolar-Amino-Acid-Transporting Atpase | L-Tryptophan [extracellular] + H2O [extracellular] + ATP [cytosol] => ADP [cytosol] + Phosphate [cytosol] + L-Tryptophan [cytosol] + H+ [cytosol] | several | 3.6.3.22 | - | -
rxn12811_c: sulfate transport via sodium symport | Sulfate [extracellular] + 2 Na+ [extracellular] <=> 2 Na+ [cytosol] + Sulfate [cytosol] | several | - | - | -
rxn30531_c: Trithionate Reductase | Trithionate [extracellular] + Menaquinol 8 [extracellular] <=> Menaquinone 8 [cytosol] + Sulfite [cytosol] + H2S2O3 [cytosol] | several | - | - | -
rxn31585_c: Light_rxn_2 | 3 Phosphate [extracellular] + 3 ADP [cytosol] + 14 H+ [extracellular] <=> 3 H2O [cytosol] + 3 ATP [cytosol] + 11 H+ [cytosol] | several | - | - | -
rxn46214_c: Cotransport of L-leucine and H+ | 2 L-Leucine [extracellular] + 2 H+ [extracellular] <=> 2 H+ [cytosol] + 2 L-Leucine [cytosol] | several | - | - | -
rxn29082_c: TRANS-RXN-227.cm | Citrulline [extracellular] <=> Citrulline [cytosol] | several | - | - | -
rxn34088_c: JM_Cre_733 | Oxaloacetate [extracellular] + H+ [extracellular] + Citrate [extracellular] <=> Oxaloacetate [cytosol] + H+ [cytosol] + Citrate [cytosol] | several | - | - | -
rxn40745_c: Cotransport of L-phenylalanine and H+ | 2 L-Phenylalanine [extracellular] + 2 H+ [extracellular] <=> 2 L-Phenylalanine [cytosol] + 2 H+ [cytosol] | several | - | - | -
COG3601_c: Pyridoxine active transporter | Pyridoxol [extracellular] + H2O [cytosol] + ATP [cytosol] => ADP [cytosol] + Phosphate [cytosol] + H+ [cytosol] + Pyridoxol [cytosol] | several | - | - | -
rxn05616_c: magnesium transport in/out via permease (no H+) | Mg [extracellular] <=> Mg [cytosol] | several | 1.A.35.-.- | - | -
rxn05223_c: Biotin ABC transporter | BIOT [extracellular] + H2O [extracellular] + ATP [cytosol] => ADP [cytosol] + Phosphate [cytosol] + H+ [cytosol] + BIOT [cytosol] | several | - | - | -
rxn08186_c: calcium (Ca+2) transport via diffusion (extracellular to periplasm) | Ca2+ [extracellular] <=> Ca2+ [cytosol] | several | - | - | -
rxn47471_c: Cotransport of L-methionine and H+ | 2 L-Methionine [extracellular] + 2 H+ [extracellular] <=> 2 L-Methionine [cytosol] + 2 H+ [cytosol] | several | - | - | -
rxn30503_c: Nitrite reductase (Menaquinol-8) | Nitrite [extracellular] + H+ [extracellular] + 3 Menaquinol 8 [extracellular] => 2 H2O [cytosol] + NH3 [cytosol] + 3 Menaquinone 8 [cytosol] | several | - | - | -
rxn08241_c: cobalt (Co+2) transport via diffusion (extracellular to periplasm) | Co2+ [extracellular] <=> Co2+ [cytosol] | several | - | - | -
rxn08069_c: adenosine transport via diffusion (extracellular to periplasm) | Adenosine [extracellular] <=> Adenosine [cytosol] | several | - | - | -
rxn29888_c: Folate Transport (Plasma Membrane) | Folate [extracellular] <=> Folate [cytosol] | several | - | - | -
rxn05149_c: Abc-Type Manganese Permease Complex | Mn2+ [extracellular] + H2O [extracellular] + ATP [cytosol] <=> Mn2+ [cytosol] + ADP [cytosol] + Phosphate [cytosol] + H+ [cytosol] | several | 3.6.3.35, 3.A.1.15.-, 7.2.2.c | - | -
rxn09339_c: L-tyrosine transport via diffusion (extracellular to periplasm) | L-Tyrosine [extracellular] <=> L-Tyrosine [cytosol] | several | - | - | -
rxn05159_c: Choline Transport Via Abc System | Choline [extracellular] + H2O [extracellular] + ATP [cytosol] => ADP [cytosol] + Phosphate [cytosol] + H+ [cytosol] + Choline [cytosol] | several | - | - | -
rxn05308_c: Pantothenate Reversible Transport Via Proton Symport | PAN [extracellular] + H+ [extracellular] <=> H+ [cytosol] + PAN [cytosol] | several | - | - | -
rxn08233_c: Chloride/Proton Antiport | 2 Cl- [extracellular] + H+ [extracellular] <=> H+ [cytosol] + 2 Cl- [cytosol] | several | - | - | -
rxn05224_c: Riboflavin permease | Riboflavin [extracellular] <=> Riboflavin [cytosol] | several | - | - | -
rxn05177_c: Thiamine Transport Via Abc System | Thiamin [extracellular] + H2O [extracellular] + ATP [cytosol] => ADP [cytosol] + Phosphate [cytosol] + H+ [cytosol] + Thiamin [cytosol] | several | 7.6.2.p | - | -
rxn12569_c: Malonate transport via proton symport | 2 H+ [extracellular] + Malonate [extracellular] <=> 2 H+ [cytosol] + Malonate [cytosol] | several | - | - | -
rxn05241_c: L-Isoleucine Transport In Via Sodium Symport | L-Isoleucine [extracellular] + Na+ [extracellular] <=> L-Isoleucine [cytosol] + Na+ [cytosol] | several | - | - | -
rxn47859_c: Cotransport of L-alanine and H+ | 2 L-Alanine [extracellular] + 2 H+ [extracellular] <=> 2 L-Alanine [cytosol] + 2 H+ [cytosol] | several | - | - | -
rxn05508_c: Trans-Rxnbwi-115637.Ce.Maizeexp.Asn_Asn | H+ [extracellular] + L-Asparagine [extracellular] <=> H+ [cytosol] + L-Asparagine [cytosol] | several | - | - | -
rxn42988_c: Cotransport of L-serine and H+ | 2 L-Serine [extracellular] + 2 H+ [extracellular] <=> 2 L-Serine [cytosol] + 2 H+ [cytosol] | several | - | - | -
rxn42058_c: Cotransport of L-glycine and H+ | 2 Glycine [extracellular] + 2 H+ [extracellular] <=> 2 Glycine [cytosol] + 2 H+ [cytosol] | several | - | - | -
rxn27379_c: sodium independent glutamine/arginine exchange | L-Arginine [extracellular] + L-Glutamine [extracellular] <=> L-Arginine [cytosol] + L-Glutamine [cytosol] | several | - | - | -
rxn05305_c: L-Lysine Transport Out Via Proton Antiport Reversible | L-Lysine [extracellular] + H+ [extracellular] <=> L-Lysine [cytosol] + H+ [cytosol] | several | - | - | -
rxn47074_c: Cotransport of L-cysteine and H+ | 2 H+ [extracellular] + 2 L-Cysteine [extracellular] <=> 2 H+ [cytosol] + 2 L-Cysteine [cytosol] | several | - | - | -
rxn09865_c: aspartate-glutamate peroxisomal shuttle | L-Glutamate [extracellular] + L-Aspartate [extracellular] <=> L-Glutamate [cytosol] + L-Aspartate [cytosol] | several | - | - | -
rxn32502_c: - | L-Glutamate [extracellular] + L-Proline [extracellular] <=> L-Glutamate [cytosol] + L-Proline [cytosol] | several | - | - | -
rxn05300_c: Trans-Rxnbwi-115637.Ce.Maizeexp.Thr_Thr | H+ [extracellular] + L-Threonine [extracellular] <=> H+ [cytosol] + L-Threonine [cytosol] | several | - | - | -
rxn44825_c: Cotransport of L-histidine and H+ | 2 H+ [extracellular] + 2 L-Histidine [extracellular] <=> 2 H+ [cytosol] + 2 L-Histidine [cytosol] | several | - | - | -
rxn08617_c: glucose transport via diffusion (extracellular to periplasm) | D-Glucose [extracellular] <=> D-Glucose [cytosol] | several | - | - | -